Pyridoxine 5'-phosphate biosynthesis in Alaudala cheleensis

Class: Cofactor biosynthesis. Proteins placed by automatic annotation (unreviewed entries).

Sub-pathway: pyridoxine 5'-phosphate from D-erythrose 4-phosphate
Step 3 of 5: phosphoserine transaminase (EC 2.6.1.52). Genes: Psat1 (ALACHE_R12676, A0A7L2C8G0)
  O-phospho-L-serine + 2-oxoglutarate = 3-phosphooxypyruvate + L-glutamate [RHEA:14329]
